Citrulline biosynthesis

Organism: Citrullus lanatus
Source: Plant Reactome R-CLA-1119495; GO: L-citrulline biosynthetic process (GO:0019240)

Inferred computationally, by protein orthology, from the curated rice pathway; names of forms and residue numbers follow that pathway's proteins.

Part of: Amino acid biosynthesis

Steps, following the curated links (steps without a link are placed after those that make their inputs):

Step 1: Glutaminase
Reaction: L-Gln + H2O => L-Glu + NH3
Compartment: cytosol
Catalyst: glutaminase, glutaminase activity (EC 3.5.1.2)
Where:
  L-Gln = L-glutamine zwitterion
  L-Glu = L-glutamate(1-)
  glutaminase = any of Cla022915, Homologues of LOC_Os06g15420
  Homologues of LOC_Os06g15420 = any of Cla021971, Cla013371, Cla021970, Cla014144
Followed by: step 2

Step 2: glutamate 5-kinase
Reaction: L-Glu + ATP => L-glutamate-5-phosphate + ADP
Compartment: cytosol
Catalyst: Homologues of Glutamate 5-kinase/Glutamate-5-semialdehyde dehydrogenase (LOC_OS05G38150), glutamate 5-kinase activity (EC 2.7.2.11)
Where:
  L-glutamate-5-phosphate = L-gamma-glutamyl phosphate
  Homologues of Glutamate 5-kinase/Glutamate-5-semialdehyde dehydrogenase (LOC_OS05G38150) = any of Cla006553, Cla017928
Followed by: step 3

Step 3: glutamate-5-semialdehyde dehydrogenase
Reaction: L-glutamate-5-phosphate + NADPH + H+ => L-Glu5S + Pi + NADP+
Compartment: cytosol
Catalyst: Homologues of Glutamate 5-kinase/Glutamate-5-semialdehyde dehydrogenase (LOC_OS05G38150), glutamate-5-semialdehyde dehydrogenase (NADP+) activity (EC 1.2.1.41)
Where:
  L-Glu5S = L-glutamic 5-semialdehyde zwitterion
Followed by: step 5
Leads on, in another pathway, to: ornithine aminotransferase (in Proline biosynthesis V (from arginine))

Step 4: arginase
Reaction: L-Arg + H2O => L-Orn + Urea
Compartment: cytosol
Catalyst: Cla006970, arginase activity (EC 3.5.3.1)
Where:
  L-Arg = L-argininium(1+)
  L-Orn = L-ornithinium(1+)
Follows, from another pathway: Synthesis of Arginine from L-argininosuccinate (in Citrulline-nitric oxide cycle)
Followed by: step 5, step 6
Leads on, in another pathway, to: ornithine carbamoyltransferase (in Proline biosynthesis V (from arginine)); ornithine aminotransferase (in Proline biosynthesis V (from arginine)); Conversion of L-Ornithine to L-citrulline (in Arginine biosynthesis)

Step 5: ornithine aminotransferase (L-glutamate-5-semialdehyde to L-ornithine)
Reaction: L-Glu + L-Glu5S => L-Orn + 2OG
Compartment: cytosol
Where:
  2OG = 2-oxoglutarate(2-)
Follows, from another pathway: ornithine carbamoyltransferase (in Proline biosynthesis V (from arginine))

Step 6: ornithine carbamoyltransferase (L-ornithine to L-citrulline)
Reaction: L-Orn + CAP => L-Cit + Pi
Compartment: cytosol
Where:
  CAP = carbamoyl phosphate(2-)
  L-Cit = L-citrulline zwitterion
Follows, from another pathway: Synthesis of L-Ornithine catalyzed by acetyltransferase (in Arginine biosynthesis); Synthesis of L-Ornithine catalyzed by deacetylase (in Arginine biosynthesis); ornithine aminotransferase (in Proline biosynthesis V (from arginine))

Step 7: Proline dehydrogenase
Reaction: FAD + L-Pro => FADH2 + 1PYR-5COOH
Compartment: mitochondrial matrix
Catalyst: Cla016474, proline dehydrogenase activity (EC 1.5.5.2)
Where:
  L-Pro = L-proline zwitterion
  1PYR-5COOH = (S)-1-pyrroline-5-carboxylate
Leads on, in another pathway, to: 1-pyrroline-5-carboxylate dehydrogenase (in Proline degradation)

Members (9): Cla006553, Cla006970, Cla013371, Cla014144, Cla016474, Cla017928, Cla021970, Cla021971, Cla022915